Archaeal ribosomal proteins in Thermosipho africanus TCF52B

Genome GCF_000021285.1 (Thermotogota); 1 of 33 orthologous groups present.

- Rpl7Ae, Ribosomal protein L7Ae (RNA K-turn-binding protein) (COG1358): THA_RS06875 (WP_012580181.1, 105 aa)
Not found in this genome: RPP1A (COG2058), RPL13 (COG4352), RPL14A (COG2163), RPL15A (COG1632), RPL18A (COG1727), RPL19A (COG2147), RPL20A (COG2157), RPL21A (COG2139), RPL24A (COG2075), RPL30E (COG1911), RPL31A (COG2097), Rpl32e (COG1717), RPL34A (COG2174), Rpl35A (COG2451), RPL43A (COG1997), RPL37A (COG2126), RPL39 (COG2167), RPL40A (COG1552), RPL42A (COG1631), RPS3A (COG1890), RPS4A (COG1471), RPS6A (COG2125), RPS8A (COG2007), RPS17A (COG1383), RPS19A (COG2238), RPS24A (COG2004), RPS25 (COG4901), RPS26B (COG4830), RPS27ae (COG1998), RPS27A (COG2051), RPS28A (COG2053), RPS30 (COG4919)
